Heme O biosynthesis in Immundisolibacter cernigliae

Class: Porphyrin-containing compound metabolism. Proteins placed by automatic annotation (unreviewed entries).

Sub-pathway: heme O from protoheme
Step 1 of 1: heme o synthase (EC 2.5.1.141). Genes: cyoE (PG2T_02795, A0A1B1YXD5)
  heme b + (2E,6E)-farnesyl diphosphate + H2O = Fe(II)-heme o + diphosphate [RHEA:28070]
